Pentose phosphate pathway in Bacillus methanolicus MGA3
Subsystem of EMBL GEMs Bacillus methanolicus MGA3, a genome-scale metabolic model of Bacillus methanolicus MGA3. It holds 11 reactions and 9 genes.
The model file names no subsystems; reactions are grouped by the subsystem or pathway that their identifiers have in BiGG, VMH, KEGG or MetaCyc, so a group may be only a fragment of its pathway.

1. Glucose 6-phosphate dehydrogenase (G6PDH2r), EC 1.1.1.49
   D-Glucose 6-phosphate + NADP+ ⇌ 6-phospho-D-glucono-1,5-lactone + H+ + NADPH  (cytosol)
   Genes: WP_004435489.1

2. 6-phosphogluconolactonase (PGL), EC 3.1.1.31
   6-phospho-D-glucono-1,5-lactone + H2O → 6-Phospho-D-gluconate + H+  (cytosol)
   Genes: WP_038502014.1

3. Phosphogluconate dehydrogenase (GND), EC 1.1.1.44
   6-Phospho-D-gluconate + NADP+ → CO2 + NADPH + D-Ribulose 5-phosphate  (cytosol)
   Genes: WP_004435493.1

4. Ribulose 5-phosphate 3-epimerase (RPE), EC 5.1.3.1
   D-Ribulose 5-phosphate ⇌ D-Xylulose 5-phosphate  (cytosol)
   Genes: WP_003349832.1

5. Transketolase (TKT1), EC 2.2.1.1
   Alpha-D-Ribose 5-phosphate + D-Xylulose 5-phosphate ⇌ Glyceraldehyde 3-phosphate + Sedoheptulose 7-phosphate  (cytosol)
   Genes: WP_003349240.1

6. Transaldolase (TALA), EC 2.2.1.2
   Glyceraldehyde 3-phosphate + Sedoheptulose 7-phosphate ⇌ D-Erythrose 4-phosphate + D-Fructose 6-phosphate  (cytosol)
   Genes: WP_034669141.1

7. Transketolase (TKT2), EC 2.2.1.1
   D-Erythrose 4-phosphate + D-Xylulose 5-phosphate ⇌ D-Fructose 6-phosphate + Glyceraldehyde 3-phosphate  (cytosol)
   Genes: WP_003349240.1

8. Phosphofructokinase (s7p) (PFK_3), EC 2.7.1.11
   ATP + Sedoheptulose 7-phosphate → ADP + H+ + Sedoheptulose 1,7-bisphosphate  (cytosol)

9. Sedoheptulose-bisphosphatase (SBP), EC 3.1.3.37
   H2O + Sedoheptulose 1,7-bisphosphate → Phosphate + Sedoheptulose 7-phosphate  (cytosol)
   Genes: WP_003349820.1

10. Ribose-5-phosphate isomerase (RPI), EC 5.3.1.6
   Alpha-D-Ribose 5-phosphate ⇌ D-Ribulose 5-phosphate  (cytosol)
   Genes: WP_003346829.1

11. Glucose 6 phosphate isomerase (G6PI), EC 5.3.1.9
   D-Glucose 6-phosphate ⇌ Beta D glucose 6 phosphate  (cytosol)
   Genes: WP_003349594.1

Genes: WP_004435489.1, WP_003349594.1, WP_004435493.1, WP_038502014.1, WP_003349832.1, WP_003346829.1, WP_003349820.1, WP_034669141.1, WP_003349240.1